Pyrimidine metabolism - Janthinobacterium lividum
KEGG pathway jlv00240
Organism: Janthinobacterium lividum (Prokaryotes > Bacteria > Betaproteobacteria > Janthinobacterium)
Derived from the reference map by orthology, which does not show that the pathway is active here.
Class: Metabolism > Nucleotide metabolism

## Pyrimidine degradation, uracil => beta-alanine, thymine => 3-aminoisobutanoate (module M00046, complete in this genome)
(1) Uracil <=> 5,6-Dihydrouracil. 5,6-Dihydrouracil + NAD+ <=> Uracil + NADH + H+ (R00977, EC 1.3.1.1). Catalysed by dihydropyrimidine dehydrogenase (NAD+) subunit PreT: G3257_06245; dihydropyrimidine dehydrogenase (NAD+) subunit PreA: preA (G3257_06250).
(2) 5,6-Dihydrouracil <=> 3-Ureidopropionate. 5,6-Dihydrouracil + H2O <=> 3-Ureidopropionate (R02269, EC 3.5.2.2). Catalysed by dihydropyrimidinase: hydA (G3257_06260).
(3) 3-Ureidopropionate => beta-Alanine. 3-Ureidopropionate + H2O <=> beta-Alanine + CO2 + Ammonia (R00905, EC 3.5.1.6). Catalysed by beta-ureidopropionase / N-carbamoyl-L-amino-acid hydrolase: G3257_06265, G3257_06270.
(4) New starting compound: Thymine <=> (R)-5,6-Dihydrothymine. (R)-5,6-Dihydrothymine + NAD+ <=> Thymine + NADH + H+ (R11026, EC 1.3.1.1). Catalysed by dihydropyrimidine dehydrogenase (NAD+) subunit PreT: G3257_06245; dihydropyrimidine dehydrogenase (NAD+) subunit PreA: preA.
(5) (R)-5,6-Dihydrothymine <=> (R)-3-Ureidoisobutyrate. (R)-5,6-Dihydrothymine + H2O <=> (R)-3-Ureidoisobutyrate (R03055, EC 3.5.2.2). Catalysed by dihydropyrimidinase: hydA.
(6) (R)-3-Ureidoisobutyrate => (R)-3-Amino-2-methylpropanoate. (R)-3-Ureidoisobutyrate + H2O <=> (R)-3-Amino-2-methylpropanoate + CO2 + Ammonia (R04666, EC 3.5.1.6). Catalysed by beta-ureidopropionase / N-carbamoyl-L-amino-acid hydrolase: G3257_06265, G3257_06270.

## Pyrimidine deoxyribonucleotide biosynthesis, UDP => dTTP (module M00938, complete in this genome)
(1) UDP => dUDP. dUDP + Thioredoxin disulfide + H2O <=> Thioredoxin + UDP (R02018, EC 1.17.4.1). Catalysed by ribonucleoside-diphosphate reductase alpha chain: G3257_25820; ribonucleoside-diphosphate reductase beta chain: G3257_25815.
(2) dUDP <=> dUTP. ATP + dUDP <=> ADP + dUTP (R02331, EC 2.7.4.6). Catalysed by nucleoside-diphosphate kinase: ndk (G3257_21975).
(3) dUTP => dUMP. dUTP + H2O <=> dUMP + Diphosphate (R02100, EC 3.6.1.23). Catalysed by dUTP diphosphatase: dut (G3257_23890).
(4) dUMP => dTMP. dUMP + 5,10-Methylenetetrahydrofolate <=> Dihydrofolate + dTMP (R02101, EC 2.1.1.45). Catalysed by thymidylate synthase: G3257_18040.
(5) dTMP => dTDP. ATP + dTMP <=> ADP + dTDP (R02094, EC 2.7.4.9). Catalysed by dTMP kinase: G3257_16440.
(6) dTDP <=> dTTP. ATP + dTDP <=> ADP + dTTP (R02093, EC 2.7.4.6). Catalysed by nucleoside-diphosphate kinase: ndk.

## Pyrimidine ribonucleotide biosynthesis, UMP => UDP/UTP,CDP/CTP (module M00052, complete in this genome)
(1) UMP <=> UDP. ATP + UMP <=> ADP + UDP (R00158, EC 2.7.4.22). Catalysed by uridylate kinase: G3257_13695.
(2) UDP <=> UTP. ATP + UDP <=> ADP + UTP (R00156, EC 2.7.4.6). Catalysed by nucleoside-diphosphate kinase: ndk.
(3) UTP => CTP. ATP + UTP + Ammonia <=> ADP + Orthophosphate + CTP (R00571, EC 6.3.4.2). Catalysed by CTP synthase: G3257_23040. Alternatively: ATP + UTP + L-Glutamine + H2O <=> ADP + Orthophosphate + CTP + L-Glutamate (R00573, EC 6.3.4.2). Catalysed by CTP synthase: G3257_23040.
(4) CTP <=> CDP. ATP + CDP <=> ADP + CTP (R00570, EC 2.7.4.6). Catalysed by nucleoside-diphosphate kinase: ndk.

## Deoxyribonucleotide biosynthesis, ADP/GDP/CDP/UDP => dATP/dGTP/dCTP/dUTP (module M00053, complete in this genome)
(1) ADP => dADP. dADP + Thioredoxin disulfide + H2O <=> Thioredoxin + ADP (R02017, EC 1.17.4.1). Catalysed by ribonucleoside-diphosphate reductase alpha chain: G3257_25820; ribonucleoside-diphosphate reductase beta chain: G3257_25815.
(2) dADP => dATP. ATP + dADP <=> ADP + dATP (R01137, EC 2.7.4.6). Catalysed by nucleoside-diphosphate kinase: ndk.
(3) New starting compound: GDP => dGDP. dGDP + Thioredoxin disulfide + H2O <=> GDP + Thioredoxin (R02019, EC 1.17.4.1). Catalysed by ribonucleoside-diphosphate reductase alpha chain: G3257_25820; ribonucleoside-diphosphate reductase beta chain: G3257_25815.
(4) dGDP => dGTP. ATP + dGDP <=> ADP + dGTP (R01857, EC 2.7.4.6). Catalysed by nucleoside-diphosphate kinase: ndk.
(5) New starting compound: CDP => dCDP. dCDP + Thioredoxin disulfide + H2O <=> Thioredoxin + CDP (R02024, EC 1.17.4.1). Catalysed by ribonucleoside-diphosphate reductase alpha chain: G3257_25820; ribonucleoside-diphosphate reductase beta chain: G3257_25815.
(6) dCDP <=> dCTP. ATP + dCDP <=> ADP + dCTP (R02326, EC 2.7.4.6). Catalysed by nucleoside-diphosphate kinase: ndk.
(7) New starting compound: UDP => dUDP. Reaction R02018 (G3257_25820, G3257_25815), as in step 1 of module M00938.
(8) dUDP <=> dUTP. Reaction R02331 (ndk), as in step 2 of module M00938.

## De novo pyrimidine biosynthesis, glutamine (+ PRPP) => UMP (module M00051, partly present)
(1) L-Glutamine => Carbamoyl phosphate. 2 ATP + L-Glutamine + HCO3- + H2O <=> 2 ADP + Orthophosphate + L-Glutamate + Carbamoyl phosphate (R00575, EC 6.3.5.5). Catalysed by carbamoyl-phosphate synthase large subunit: carB (G3257_12485); carbamoyl-phosphate synthase small subunit: carA (G3257_12480).
(2) Carbamoyl phosphate => N-Carbamoyl-L-aspartate. Carbamoyl phosphate + L-Aspartate <=> Orthophosphate + N-Carbamoyl-L-aspartate (R01397, EC 2.1.3.2). Catalysed by aspartate carbamoyltransferase catalytic subunit: G3257_25630.
(3) N-Carbamoyl-L-aspartate <=> (S)-Dihydroorotate. (S)-Dihydroorotate + H2O <=> N-Carbamoyl-L-aspartate (R01993, EC 3.5.2.3). Catalysed by dihydroorotase: G3257_25625, pyrC (G3257_28015).
(4) (S)-Dihydroorotate <=> Orotate. (S)-Dihydroorotate + Quinone <=> Orotate + Hydroquinone (R01868, EC 1.3.5.2). Catalysed by dihydroorotate dehydrogenase: G3257_23980.
(5) Orotate + 5-Phospho-alpha-D-ribose 1-diphosphate <=> Orotidine 5'-phosphate. Orotidine 5'-phosphate + Diphosphate <=> Orotate + 5-Phospho-alpha-D-ribose 1-diphosphate (R01870, EC 2.4.2.10). Catalysed by orotate phosphoribosyltransferase: pyrE (G3257_04790).
(6) Orotidine 5'-phosphate => UMP. Orotidine 5'-phosphate <=> UMP + CO2 (R00965, EC 4.1.1.23). Catalysed by orotidine-5'-phosphate decarboxylase: pyrF (G3257_07100).

## Further reactions
* Uracil => UMP. UMP + Diphosphate <=> Uracil + 5-Phospho-alpha-D-ribose 1-diphosphate (R00966, EC 2.4.2.9). Catalysed by uracil phosphoribosyltransferase: upp (G3257_17910); pyrimidine operon attenuation protein / uracil phosphoribosyltransferase: pyrR (G3257_25635).
* UMP => Uridine. UMP + H2O <=> Uridine + Orthophosphate (R00963, EC 3.1.3.5). Catalysed by 5'-nucleotidase: G3257_06105, G3257_18495; 5'/3'-nucleotidase: surE (G3257_22025).
* Uridine => UMP. ATP + Uridine <=> ADP + UMP (R00964, EC 2.7.1.48). Catalysed by uridine kinase: udk (G3257_11280).
* Uracil <=> Pseudouridine 5'-phosphate. Uracil + D-Ribose 5-phosphate <=> Pseudouridine 5'-phosphate + H2O (R01055, EC 4.2.1.70). Catalysed by pseudouridylate synthase: G3257_06155.
* UMP => Uracil. UMP + H2O <=> Uracil + D-Ribose 5-phosphate (R12955, EC 3.2.2.10). Catalysed by pyrimidine/purine-5'-nucleotide nucleosidase: G3257_18410.
* Uridine => UMP. UTP + Uridine <=> UDP + UMP (R00967). Catalysed by uridine kinase: udk.
* Uridine => UMP. GTP + Uridine <=> GDP + UMP (R00968, EC 2.7.1.48). Catalysed by uridine kinase: udk.
* Uridine => UMP. ITP + Uridine <=> IDP + UMP (R00970). Catalysed by uridine kinase: udk.
* Uridine <=> Uracil. Uridine + Orthophosphate <=> Uracil + alpha-D-Ribose 1-phosphate (R01876, EC 2.4.2.2). Catalysed by purine/pyrimidine-nucleoside phosphorylase: G3257_08715.
* Uridine => UMP. dGTP + Uridine <=> dGDP + UMP (R01880). Catalysed by uridine kinase: udk.
* Uridine => UMP. dTTP + Uridine <=> dTDP + UMP (R02097). Catalysed by uridine kinase: udk.
* Uridine => UMP. dCTP + Uridine <=> dCDP + UMP (R02327). Catalysed by uridine kinase: udk.
* Uridine => UMP. dUTP + Uridine <=> dUDP + UMP (R02332). Catalysed by uridine kinase: udk.
* dUMP => dUDP. ATP + dUMP <=> ADP + dUDP (R02098, EC 2.7.4.9). Catalysed by dTMP kinase: G3257_16440.
* dUMP => Deoxyuridine. dUMP + H2O <=> Deoxyuridine + Orthophosphate (R02102, EC 3.1.3.5, 3.1.3.89). Catalysed by 5'-nucleotidase: G3257_06105, G3257_18495; 5'/3'-nucleotidase: surE; 5'-nucleotidase: G3257_20230.
* Deoxyuridine => dUMP. ATP + Deoxyuridine <=> ADP + dUMP (R02099, EC 2.7.1.21). Catalysed by thymidine kinase: G3257_18995.
* Deoxyuridine <=> Uracil. Deoxyuridine + Orthophosphate <=> Uracil + 2-Deoxy-D-ribose 1-phosphate (R02484, EC 2.4.2.4). Catalysed by thymidine phosphorylase: deoA (G3257_06185).
* dTMP => Thymidine. dTMP + H2O <=> Thymidine + Orthophosphate (R01569, EC 3.1.3.5, 3.1.3.89). Catalysed by 5'-nucleotidase: G3257_06105, G3257_18495; 5'/3'-nucleotidase: surE; 5'-nucleotidase: G3257_20230.
* Thymidine => dTMP. ATP + Thymidine <=> ADP + dTMP (R01567, EC 2.7.1.21). Catalysed by thymidine kinase: G3257_18995.
* dTMP => Thymine. dTMP + H2O <=> Thymine + 2-Deoxy-D-ribose 1-phosphate (R12956, EC 3.2.2.10). Catalysed by pyrimidine/purine-5'-nucleotide nucleosidase: G3257_18410.
* Thymidine <=> Thymine + 2-Deoxy-D-ribose 1-phosphate. Thymidine + Orthophosphate <=> Thymine + 2-Deoxy-D-ribose 1-phosphate (R01570, EC 2.4.2.2, 2.4.2.4). Catalysed by thymidine phosphorylase: deoA; purine/pyrimidine-nucleoside phosphorylase: G3257_08715.
* dTTP => dTMP. dTTP + H2O <=> dTMP + Diphosphate (R11323, EC 3.6.1.-). Catalysed by nucleoside triphosphate pyrophosphatase: G3257_24820.
* UTP => UMP. UTP + H2O <=> UMP + Diphosphate (R00662, EC 3.6.1.-). Catalysed by nucleoside triphosphate pyrophosphatase: G3257_24820; UTP pyrophosphatase: G3257_10165.
* UTP => dUTP. UTP + Formate <=> dUTP + CO2 + H2O (R11635, EC 1.1.98.6). Catalysed by ribonucleoside-triphosphate reductase (formate): G3257_11735.
* CTP => CMP. CTP + H2O <=> CMP + Diphosphate (R00515, EC 3.6.1.-). Catalysed by nucleoside triphosphate pyrophosphatase: G3257_24820.
* CMP => Cytosine. CMP + H2O <=> Cytosine + D-Ribose 5-phosphate (R00510, EC 3.2.2.10). Catalysed by pyrimidine/purine-5'-nucleotide nucleosidase: G3257_18410.
* Cytosine => Uracil. Cytosine + H2O <=> Uracil + Ammonia (R00974, EC 3.5.4.1). Catalysed by cytosine/creatinine deaminase: G3257_24500.
* Cytosine <=> Cytidine. Cytidine + Orthophosphate <=> Cytosine + alpha-D-Ribose 1-phosphate (R02296, EC 2.4.2.2). Catalysed by purine/pyrimidine-nucleoside phosphorylase: G3257_08715.
* Cytidine => CMP. ATP + Cytidine <=> ADP + CMP (R00513, EC 2.7.1.48). Catalysed by uridine kinase: udk.
* CMP => Cytidine. CMP + H2O <=> Cytidine + Orthophosphate (R00511, EC 3.1.3.5). Catalysed by 5'-nucleotidase: G3257_06105, G3257_18495; 5'/3'-nucleotidase: surE.
* Cytidine => CMP. UTP + Cytidine <=> UDP + CMP (R00516). Catalysed by uridine kinase: udk.
* CMP <=> CDP. ATP + CMP <=> ADP + CDP (R00512, EC 2.7.4.25). Catalysed by CMP/dCMP kinase: G3257_07830.
* dCTP => dCMP. dCTP + H2O <=> dCMP + Diphosphate (R01668, EC 3.6.1.12). Catalysed by dCTP diphosphatase: G3257_04370.
* dCMP => Deoxycytidine. dCMP + H2O <=> Deoxycytidine + Orthophosphate (R01664, EC 3.1.3.5, 3.1.3.89). Catalysed by 5'-nucleotidase: G3257_06105, G3257_18495; 5'/3'-nucleotidase: surE; 5'-nucleotidase: G3257_20230.
* dCMP <=> dCDP. ATP + dCMP <=> ADP + dCDP (R01665, EC 2.7.4.25). Catalysed by CMP/dCMP kinase: G3257_07830.
* 2'-Deoxy-5-hydroxymethylcytidine-5'-diphosphate => 2'-Deoxy-5-hydroxymethylcytidine-5'-triphosphate. 2'-Deoxy-5-hydroxymethylcytidine-5'-diphosphate + ATP <=> 2'-Deoxy-5-hydroxymethylcytidine-5'-triphosphate + ADP (R00139, EC 2.7.4.6). Catalysed by nucleoside-diphosphate kinase: ndk.
* Deoxycytidine => Deoxyuridine. Deoxycytidine + H2O <=> Deoxyuridine + Ammonia (R02485, EC 3.5.4.5). Catalysed by cytidine deaminase: G3257_06190.
* dCTP => dUTP. dCTP + H2O <=> dUTP + Ammonia (R02325, EC 3.5.4.13). Catalysed by dCTP deaminase: G3257_18165.
* Cytidine => CMP. GTP + Cytidine <=> GDP + CMP (R00517, EC 2.7.1.48). Catalysed by uridine kinase: udk.
* Cytidine => CMP. dATP + Cytidine <=> dADP + CMP (R01548). Catalysed by uridine kinase: udk.
* Cytidine => Uridine. Cytidine + H2O <=> Uridine + Ammonia (R01878, EC 3.5.4.5). Catalysed by cytidine deaminase: G3257_06190.
* Cytidine => CMP. dGTP + Cytidine <=> dGDP + CMP (R02091). Catalysed by uridine kinase: udk.
* Cytidine => CMP. dCTP + Cytidine <=> dCDP + CMP (R02371). Catalysed by uridine kinase: udk.
* Cytidine => CMP. dUTP + Cytidine <=> dUDP + CMP (R02372). Catalysed by uridine kinase: udk.
* CTP => dCTP. CTP + Formate <=> dCTP + CO2 + H2O (R11636, EC 1.1.98.6). Catalysed by ribonucleoside-triphosphate reductase (formate): G3257_11735.
* 5-Methylcytosine => Thymine. 5-Methylcytosine + H2O <=> Thymine + Ammonia (R01411, EC 3.5.4.1). Catalysed by cytosine/creatinine deaminase: G3257_24500.
* 2',3'-Cyclic UMP => 3'-UMP. 2',3'-Cyclic UMP + H2O <=> 3'-UMP (R03538, EC 3.1.4.16). Catalysed by 2',3'-cyclic-nucleotide 2'-phosphodiesterase / 3'-nucleotidase: G3257_15615, G3257_18340.
* 3'-UMP => Uridine. 3'-UMP + H2O <=> Uridine + Orthophosphate (R01877, EC 3.1.3.6). Catalysed by 2',3'-cyclic-nucleotide 2'-phosphodiesterase / 3'-nucleotidase: G3257_15615, G3257_18340; 5'/3'-nucleotidase: surE.
* 2',3'-Cyclic CMP => 3'-CMP. 2',3'-Cyclic CMP + H2O <=> 3'-CMP (R03929, EC 3.1.4.16). Catalysed by 2',3'-cyclic-nucleotide 2'-phosphodiesterase / 3'-nucleotidase: G3257_15615, G3257_18340.
* 3'-CMP => Cytidine. 3'-CMP + H2O <=> Cytidine + Orthophosphate (R02370, EC 3.1.3.6). Catalysed by 2',3'-cyclic-nucleotide 2'-phosphodiesterase / 3'-nucleotidase: G3257_15615, G3257_18340; 5'/3'-nucleotidase: surE.

## Modules complete in this genome
* Pyrimidine degradation, uracil => beta-alanine, thymine => 3-aminoisobutanoate (M00046)
* Pyrimidine ribonucleotide biosynthesis, UMP => UDP/UTP,CDP/CTP (M00052)
* Deoxyribonucleotide biosynthesis, ADP/GDP/CDP/UDP => dATP/dGTP/dCTP/dUTP (M00053)
* Pyrimidine deoxyribonucleotide biosynthesis, UDP => dTTP (M00938)
